Organism: Nelumbo nucifera
Source: SacredlotusCyc enzyme list, placed on PMN pathways by enzyme name (computationally predicted pathway/genome database)

Reaction steps:
1. L-arginine + H+ => agmatine + CO2 (EC 4.1.1.19; location: periplasm (sensu Gram-negative Bacteria), cytosol)
   enzyme: arginine decarboxylase, biosynthetic, encoded by LOC104611981, LOC104602046, LOC104589355, LOC104607502
2. H2O + agmatine => ammonium + N-carbamoylputrescine (EC 3.5.3.12)
   enzyme: agmatine deaminase, encoded by LOC104597818
3. 2 H+ + N-carbamoylputrescine + H2O => putrescine + CO2 + ammonium (EC 3.5.1.53)
   enzyme: N-carbamoylputrescine amidohydrolase, encoded by LOC104607652

Genes (6): LOC104611981, LOC104602046, LOC104589355, LOC104607502, LOC104597818, LOC104607652

This is the pathway putrescine biosynthesis II

Identifier: PWY-43
Pathway class: Putrescine Biosynthesis
Part of: superpathway of polyamine biosynthesis II
Linked pathways: putrescine -> spermidine biosynthesis I
Evidence in the reference record: computational

Summary (from the reference record of this pathway):
General Information: The polyamines (the most common of which are putrescine, spermidine and spermine) are a group of positively charged organic polycations that are involved in many biological processes, including binding to nucleic acids, stabilizing membranes, and stimulating several enzymes. In plants, polyamines have been involved in senescence and morphogenesis [PMID 11537482]. Their specific molecular functions in vivo are however not yet fully understood. putrescine and spermidine are found in all life forms, and spermine is found mostly in eukaryotes. putrescine is formed from L-arginine by arginine decarboxylase (ADC) (this pathway or, putatively, via putrescine biosynthesis I). [Note: putrescine can also be formed directly from L-ornithine by ornithine decarboxylase (ODC; EC 4.1.1.7). However, it has been shown in the literature that Arabidopsis thaliana most likely lacks enzymes catalyzing reaction EC 4.1.1.17 [PMID 11576438] (but is present in other plant species).] There are two flavors of the ADC pathway. In both cases L-arginine is first converted to agmatine by a biosynthetic arginine decarboxylase. However, in enterobacteria and mycobacteria agmatine is converted directly to putrescine by the enzyme agmatinase (this pathway), while in higher plants, Pseudomonas spp., Aeromonas spp., and lactic bacteria, agmatine is first hydrolyzed by agmatine deiminase into N-carbamoylputrescine and ammonia, and putrescine is formed by removal of the ureido group from N-carbamoylputrescine by the enzyme N-carbamoylputrescine amidohydrolase (this pathway).
